Organism: Arabidopsis lyrata
Source: AlyrataCyc enzyme list, placed on PMN pathways by enzyme name (computationally predicted pathway/genome database)

Reactions in order:
1. a homogalacturonan + UDP-α-D-galacturonate => a homogalacturonan + UDP (EC 2.4.1.43)
   enzyme: UDP-D-galacturonate:1,4-a-poly-D-galacturonate 4-a-D-galacturonosyltransferase, encoded by AL7G10190, AL6G51040, AL5G45410, AL5G40570, AL5G17900, AL6G26320, AL3G53920, AL3G11230, AL3G11650, AL1G16790, AL3G25830, AL3G17140, AL4G45820, AL4G45840, AL2G29340, AL5G43370, AL5G30980, AL1G31020, AL26U10010, AL1G24950, AL4G25460, AL4G45800, AL1G12090, AL1G38000, AL8G30140, AL4G45880, AL4G35930, AL4G45860, AL1G31890
2. S-adenosyl-L-methionine + a homogalacturonan => methyl-esterified homogalacturonan + S-adenosyl-L-homocysteine + H+ (EC 2.1.1)
   no enzyme is linked to this step in the database

Genes (29): AL7G10190, AL6G51040, AL5G45410, AL5G40570, AL5G17900, AL6G26320, AL3G53920, AL3G11230, AL3G11650, AL1G16790, AL3G25830, AL3G17140, AL4G45820, AL4G45840, AL2G29340, AL5G43370, AL5G30980, AL1G31020, AL26U10010, AL1G24950, AL4G25460, AL4G45800, AL1G12090, AL1G38000, AL8G30140, AL4G45880, AL4G35930, AL4G45860, AL1G31890

Pathway name: homogalacturonan biosynthesis

Identifier: PWY-1061
Synonyms: pectin biosynthesis
Pathway class: Primary Cell Wall; Polysaccharide Biosynthesis
Linked pathways: UDP-α-D-galacturonate -> UDP-α-D-galacturonate biosynthesis II (from D-galacturonate) -> UDP-α-D-galacturonate biosynthesis I (from UDP-D-glucuronate)
Evidence in the reference record: experimental
References: PMID 11554482, 11553763, 10482684, 10805450, 15563616

Summary (from the reference record of this pathway):
Homogalacturonan (HGA) is a linear chain of 1,4-linked a-D-galacturonic acid residues in which some of the carboxyl groups are methyl esterified. HGA accounts for up to 60% of the pectin found in primary cell walls of all plants. To synthesize HGA, UDP-galacturonate is formed from UDP-glucuronate in the cytosol. UDP- galacturonate is then transported into the Golgi by a proposed UDP- galacturonate:UMP antiporter. The galacturonate residue is transferred onto a growing HGA chain. Some of the newly added galacturonate residues are methyl esterifed at the C-6 carboxyl group. Vesicles containing the newly synthesized HGA are targeted to and fuse with the plasmamembrane thereby releasing the HGA into the exocellular space for subsequent incorporation into the wall.
